Organism: Weizmannia acidilactici. Proteins placed by automatic annotation (unreviewed entries).

Sub-pathway: 1,4-dihydroxy-2-naphthoate from chorismate
Step 2 of 7: 2-succinyl-5-enolpyruvyl-6-hydroxy-3-cyclohexene-1-carboxylic-acid synthase (EC 2.2.1.9). Genes: menD (BpJC7_06450, A0A5J4J2U5)
  isochorismate + 2-oxoglutarate + H(+) = 5-enolpyruvoyl-6-hydroxy-2-succinyl-cyclohex-3-ene-1-carboxylate + CO2 [RHEA:25593]
Step 3 of 7: 2-succinyl-6-hydroxy-2,4-cyclohexadiene-1-carboxylate synthase (EC 4.2.99.20). Genes: menH (BpJC7_06460, A0A5J4JBP9)
  5-enolpyruvoyl-6-hydroxy-2-succinyl-cyclohex-3-ene-1-carboxylate = (1R,6R)-6-hydroxy-2-succinyl-cyclohexa-2,4-diene-1-carboxylate + pyruvate [RHEA:25597]
Step 4 of 7: o-succinylbenzoate synthase (EC 4.2.1.113). Genes: menC (BpJC7_06490, A0A5J4J300)
  (1R,6R)-6-hydroxy-2-succinyl-cyclohexa-2,4-diene-1-carboxylate = 2-succinylbenzoate + H2O [RHEA:10196]
Step 5 of 7: o-succinylbenzoate--CoA ligase (EC 6.2.1.26). Genes: menE (BpJC7_06480, A0A5J4JFH7)
  2-succinylbenzoate + ATP + CoA = 2-succinylbenzoyl-CoA + AMP + diphosphate [RHEA:17009]
Step 6 of 7: 1,4-dihydroxy-2-naphthoyl-CoA synthase (EC 4.1.3.36). Genes: menB (BpJC7_06470, A0A5J4JK51)
  2-succinylbenzoyl-CoA + H(+) = 1,4-dihydroxy-2-naphthoyl-CoA + H2O [RHEA:26562]

Pathway: 1,4-dihydroxy-2-naphthoate biosynthesis (quinol/quinone metabolism) in Weizmannia acidilactici.
